IMP biosynthesis via de novo pathway in Solanum tuberosum

Class: Purine metabolism. Proteins placed by automatic annotation (unreviewed entries).

Sub-pathway: IMP from 5-formamido-1-(5-phospho-D-ribosyl)imidazole-4-carboxamide
Step 1 of 1: IMP cyclohydrolase (EC 3.5.4.10); phosphoribosylaminoimidazolecarboxamide formyltransferase (EC 2.1.2.3). Genes: LOC102602993 (M1BVA8)
  IMP + H2O = 5-formamido-1-(5-phospho-D-ribosyl)imidazole-4-carboxamide [RHEA:18445]
  (6R)-10-formyltetrahydrofolate + 5-amino-1-(5-phospho-beta-D-ribosyl)imidazole-4-carboxamide = 5-formamido-1-(5-phospho-D-ribosyl)imidazole-4-carboxamide + (6S)-5,6,7,8-tetrahydrofolate [RHEA:22192]

Sub-pathway: N(1)-(5-phospho-D-ribosyl)glycinamide from 5-phospho-alpha-D-ribose 1-diphosphate
Step 1 of 2: amidophosphoribosyltransferase (EC 2.4.2.14). Genes: LOC102598888 (M0ZMW1), PGSC0003DMG400038943 (M1DI12)
  5-phospho-beta-D-ribosylamine + L-glutamate + diphosphate = 5-phospho-alpha-D-ribose 1-diphosphate + L-glutamine + H2O [RHEA:14905]
Step 2 of 2: phosphoribosylamine--glycine ligase (EC 6.3.4.13). Genes: LOC102587923 (M1CBL9)
  5-phospho-beta-D-ribosylamine + glycine + ATP = N(1)-(5-phospho-beta-D-ribosyl)glycinamide + ADP + phosphate + H(+) [RHEA:17453]

Sub-pathway: N(2)-formyl-N(1)-(5-phospho-D-ribosyl)glycinamide from N(1)-(5-phospho-D-ribosyl)glycinamide (10-formyl THF route)
Step 1 of 1: phosphoribosylglycinamide formyltransferase 1 (EC 2.1.2.2). Genes: PGSC0003DMG400013269 (M1B0U3), Q6TBQ3
  N(1)-(5-phospho-beta-D-ribosyl)glycinamide + (6R)-10-formyltetrahydrofolate = N(2)-formyl-N(1)-(5-phospho-beta-D-ribosyl)glycinamide + (6S)-5,6,7,8-tetrahydrofolate + H(+) [RHEA:15053]

Sub-pathway: 5-amino-1-(5-phospho-D-ribosyl)imidazole from N(2)-formyl-N(1)-(5-phospho-D-ribosyl)glycinamide
Step 1 of 2: phosphoribosylformylglycinamidine synthase (EC 6.3.5.3). Genes: LOC102587455 (M1AN97)
  N(2)-formyl-N(1)-(5-phospho-beta-D-ribosyl)glycinamide + L-glutamine + ATP + H2O = 2-formamido-N(1)-(5-O-phospho-beta-D-ribosyl)acetamidine + L-glutamate + ADP + phosphate + H(+) [RHEA:17129]
Step 2 of 2: phosphoribosylformylglycinamidine cyclo-ligase (EC 6.3.3.1). Genes: PGSC0003DMG400023032 (M1C421), PGSC0003DMG400027622 (M1CN35), purM (Q6T7F2)
  2-formamido-N(1)-(5-O-phospho-beta-D-ribosyl)acetamidine + ATP = 5-amino-1-(5-phospho-beta-D-ribosyl)imidazole + ADP + phosphate + H(+) [RHEA:23032]

Sub-pathway: 5-amino-1-(5-phospho-D-ribosyl)imidazole-4-carboxylate from 5-amino-1-(5-phospho-D-ribosyl)imidazole (carboxylase route)
Step 1 of 1: phosphoribosylaminoimidazole carboxylase (EC 4.1.1.21). Genes: LOC102597319 (M0ZKC2)
  5-amino-1-(5-phospho-D-ribosyl)imidazole-4-carboxylate + H(+) = 5-amino-1-(5-phospho-beta-D-ribosyl)imidazole + CO2 [RHEA:10792]

Sub-pathway: 5-amino-1-(5-phospho-D-ribosyl)imidazole-4-carboxamide from 5-amino-1-(5-phospho-D-ribosyl)imidazole-4-carboxylate
Step 1 of 2: phosphoribosylaminoimidazolesuccinocarboxamide synthase (EC 6.3.2.6). Genes: LOC102590549 (M0ZNK9)
  5-amino-1-(5-phospho-D-ribosyl)imidazole-4-carboxylate + L-aspartate + ATP = (2S)-2-[5-amino-1-(5-phospho-beta-D-ribosyl)imidazole-4-carboxamido]succinate + ADP + phosphate + 2 H(+) [RHEA:22628]
Step 2 of 2: adenylosuccinate lyase (EC 4.3.2.2). Genes: LOC102585452 (M1CMF9)
  (2S)-2-[5-amino-1-(5-phospho-beta-D-ribosyl)imidazole-4-carboxamido]succinate = 5-amino-1-(5-phospho-beta-D-ribosyl)imidazole-4-carboxamide + fumarate [RHEA:23920]
  N(6)-(1,2-dicarboxyethyl)-AMP = fumarate + AMP [RHEA:16853]

Not placed at a step:
Other members. Genes: PGSC0003DMG400025849 (M1CFN8)
